AGORA2 Parabacteroides distasonis ERR2221129: Fructose and mannose metabolism
Organism: Parabacteroides distasonis ERR2221129
14 reactions and 17 genes.
Reactions are grouped by the subsystem they have in other AGORA2 strains.

reaction | equation | compartment | EC | gene rule | PMID
D-Fructose 1-Phosphate D-Glyceraldehyde-3-Phosphate-Lyase | D-Fructose 1-phosphate <-> Dihydroxyacetone phosphate + D-Glyceraldehyde | cytoplasm | 4.1.2.13 | ERR2221129.contigs.RAST.CDS.682 | -
Rhamnulose-1-phosphate aldolase | L-Rhamnulose 1-phosphate <-> Dihydroxyacetone phosphate + (S)-lactaldehyde | cytoplasm | 4.1.2.19 | ERR2221129.contigs.RAST.CDS.3807 | -
Hexokinase (D-Mannose:ATP) | ATP + D-Mannose -> ADP + H+ + D-Mannose 6-phosphate | cytoplasm | 2.7.1.1, 2.7.1.7 | - | -
Mannose-6-Phosphate Isomerase | D-Mannose 6-phosphate <-> D-Fructose 6-phosphate | cytoplasm | 5.3.1.8 | ERR2221129.contigs.RAST.CDS.297 or ERR2221129.contigs.RAST.CDS.1786 | -
Phosphomannomutase | D-Mannose 1-phosphate <-> D-Mannose 6-phosphate | cytoplasm | 5.4.2.8 | ERR2221129.contigs.RAST.CDS.1717 | -
Mannose-1-Phosphate Guanylyltransferase (GDP) | GDP + H+ + D-Mannose 1-phosphate -> GDP-alpha-D-mannose(2-) + phosphate | cytoplasm | 2.7.7.22 | ERR2221129.contigs.RAST.CDS.1445 | -
GDP-D-Mannose Dehydratase | GDP-alpha-D-mannose(2-) -> GDP-4-dehydro-6-deoxy-alpha-D-mannose(2-) + H2O | cytoplasm | 4.2.1.47 | ERR2221129.contigs.RAST.CDS.2873 | -
GDP-L-Fucose Synthase | GDP-4-dehydro-6-deoxy-alpha-D-mannose(2-) + H+ + NADPH -> GDP-L-fucose(2-) + NADP+ | cytoplasm | 1.1.1.271 | ERR2221129.contigs.RAST.CDS.2874 | -
Alpha-galactosidase (EC 3.2.1.22) | H2O + mannotriose (beta-1,4) <-> D-Galactose + Melibiose | cytoplasm | 3.2.1.22 | ERR2221129.contigs.RAST.CDS.4519 or ERR2221129.contigs.RAST.CDS.1065 | -
L-rhamnose isomerase | L-Rhamnose <-> L-Rhamnulose | cytoplasm | 5.3.1.14 | ERR2221129.contigs.RAST.CDS.3805 | -
rhamnulokinase | ATP + L-Rhamnulose -> ADP + H+ + L-Rhamnulose 1-phosphate | cytoplasm | 2.7.1.5 | ERR2221129.contigs.RAST.CDS.3804 | -
D-Sorbitol Dehydrogenase (D-Fructose Producing) | NAD+ + D-glucitol -> D-Fructose + H+ + NADH | cytoplasm | 1.1.1.14, 1.1.1.15 | ERR2221129.contigs.RAST.CDS.202 | -
Hexokinase (D-Fructose:ATP) | ATP + D-Fructose -> ADP + D-Fructose 6-phosphate + H+ | cytoplasm | 2.7.1.1, 2.7.1.4 | ERR2221129.contigs.RAST.CDS.4041 or ERR2221129.contigs.RAST.CDS.3578 or ERR2221129.contigs.RAST.CDS.1949 | -
xylose isomerase | D-glucose <-> D-Fructose | cytoplasm | 5.3.1.5 | ERR2221129.contigs.RAST.CDS.2681 | -